Glycolysis / Gluconeogenesis - Pseudomonas phoenicis 1P02AnB
KEGG pathway pphz00010
Organism: Pseudomonas phoenicis 1P02AnB
The steps and any description are KEGG's general ones. This genome's genes are matched to them by orthology.
Only part of this genome's gene assignments is listed here.
Class: Metabolism > Carbohydrate metabolism

[Reactions]
Glycerone phosphate <=> D-Glyceraldehyde 3-phosphate. D-Glyceraldehyde 3-phosphate <=> Glycerone phosphate (R01015, EC 5.3.1.1). Catalysed by triosephosphate isomerase (TIM): tpiA (AA0Z93_03990).
Phosphoenolpyruvate => Pyruvate. ATP + Pyruvate <=> ADP + Phosphoenolpyruvate (R00200, EC 2.7.1.40). Catalysed by pyruvate kinase: pyk (AA0Z93_00860), pyk (AA0Z93_12825).
Pyruvate + Thiamin diphosphate => 2-(alpha-Hydroxyethyl)thiamine diphosphate. Pyruvate + Thiamin diphosphate <=> 2-(alpha-Hydroxyethyl)thiamine diphosphate + CO2 (R00014, EC 1.2.4.1). Catalysed by pyruvate dehydrogenase E1 component: aceE (AA0Z93_05520).
2-(alpha-Hydroxyethyl)thiamine diphosphate + Enzyme N6-(lipoyl)lysine <=> [Dihydrolipoyllysine-residue acetyltransferase] S-acetyldihydrolipoyllysine + Thiamin diphosphate (R03270, EC 1.2.4.1). Catalysed by pyruvate dehydrogenase E1 component: aceE.
Enzyme N6-(dihydrolipoyl)lysine <=> Enzyme N6-(lipoyl)lysine. Enzyme N6-(dihydrolipoyl)lysine + NAD+ <=> Enzyme N6-(lipoyl)lysine + NADH + H+ (R07618, EC 1.8.1.4). Catalysed by dihydrolipoyl dehydrogenase: lpdA (AA0Z93_01445), lpdA (AA0Z93_16230).
Acetate => Acetyl-CoA. ATP + Acetate + CoA <=> AMP + Diphosphate + Acetyl-CoA (R00235, EC 6.2.1.1). Catalysed by acetyl-CoA synthetase: acs (AA0Z93_01610).
D-Glucose 1-phosphate <=> alpha-D-Glucose 6-phosphate (R00959, EC 5.4.2.2). Catalysed by phosphoglucomutase: pgm (AA0Z93_19475).
